Nucleotide Salvage Pathway in Lacinutrix mariniflava AKS432
Subsystem of EMBL GEMs Lacinutrix mariniflava AKS432, a genome-scale metabolic model of Lacinutrix mariniflava AKS432. It holds 93 reactions and 49 genes.
The model file names no subsystems; reactions are grouped by the subsystem or pathway that their identifiers have in BiGG, VMH, KEGG or MetaCyc, so a group may be only a fragment of its pathway.

1. Adenylate kinase (ADK1), EC 2.7.4.3
   AMP + ATP <=> 2 ADP  (cytosol)
   Genes: WP_083476286.1

2. Adentylate kinase (GTP) (ADK3), EC 2.7.4.4
   AMP + GTP <=> ADP + GDP  (cytosol)
   Genes: WP_055447443.1 or WP_083476286.1

3. Adenylate cyclase (ADNCYC), EC 4.6.1.1
   ATP => CAMP + Diphosphate  (cytosol)
   Genes: WP_055447362.1

4. 3',5'-cyclic-nucleotide phosphodiesterase (PDE1), EC 3.1.4.53
   CAMP + H2O => AMP + H+  (cytosol)
   Genes: WP_055448747.1

5. Ap4A synthetase (AP4AS), EC 2.7.7
   2 ATP + H+ => P1,P4-Bis(5'-adenosyl) tetraphosphate + Diphosphate  (cytosol)
   Genes: WP_055448082.1

6. Ap4A hydrolase (AP4AH), EC 3.6.1.41
   P1,P4-Bis(5'-adenosyl) tetraphosphate + H2O => 2 ADP + 2 H+  (cytosol)

7. ATP amine hydrolysis (spontaneous) (ATPHs), EC 3.5.4.18
   ATP + H+ + H2O => ITP + Ammonium  (cytosol)
   Genes: none (spontaneous)

8. Adentylate kinase (ITP) (ADK4)
   AMP + ITP <=> ADP + IDP  (cytosol)
   Genes: WP_083476286.1

9. Nucleoside-triphosphatase (ITP) (NTP10), EC 3.6.1.5
   H2O + ITP => H+ + IDP + Phosphate  (cytosol)
   Genes: WP_055448023.1

10. Nucleoside triphosphate pyrophosphorylase (itp) (NTPP9), EC 3.6.1.8
   H2O + ITP => H+ + IMP + Diphosphate  (cytosol)
   Genes: WP_055448500.1 or WP_055448886.1

11. 5'-nucleotidase (IMP) (NTD11), EC 3.1.3.5
   H2O + IMP => Inosine + Phosphate  (cytosol)
   Genes: WP_055446518.1 or WP_055447779.1

12. Purine-nucleoside phosphorylase (Inosine) (PUNP5), EC 2.4.2.15
   Inosine + Phosphate <=> Hypoxanthine + Alpha-D-Ribose 1-phosphate  (cytosol)
   Genes: WP_055446028.1 or WP_055447714.1

13. Hypoxanthine dehydrogenase (HXAND), EC 1.17.1.4
   H2O + Hypoxanthine + Nicotinamide adenine dinucleotide => H+ + Nicotinamide adenine dinucleotide - reduced + Xanthine  (cytosol)
   Genes: WP_055447725.1 or (WP_055447729.1 and WP_083476281.1)

14. Purine-nucleoside phosphorylase (Xanthosine) (PUNP7), EC 2.4.2.1
   Phosphate + Xanthosine <=> Alpha-D-Ribose 1-phosphate + Xanthine  (cytosol)
   Genes: WP_055446028.1 or WP_055447714.1

15. Purine-nucleoside phosphorylase (Adenosine) (PUNP1), EC 2.4.2.1
   Adenosine + Phosphate <=> Adenine + Alpha-D-Ribose 1-phosphate  (cytosol)
   Genes: WP_055446028.1 or WP_055447714.1

16. Adenine deaminase (ADD), EC 3.5.4.2
   Adenine + H+ + H2O => Hypoxanthine + Ammonium  (cytosol)
   Genes: WP_055445736.1 or WP_055448207.1 or WP_055448285.1

17. Purine-nucleoside phosphorylase (Deoxyinosine) (PUNP6), EC 2.4.2.4
   Deoxyinosine + Phosphate <=> 2-Deoxy-D-ribose 1-phosphate + Hypoxanthine  (cytosol)
   Genes: WP_055446028.1 or WP_055447714.1

18. Deoxyuridine phosphorylase (DURIPP), EC 2.4.2.4
   Deoxyuridine + Phosphate <=> 2-Deoxy-D-ribose 1-phosphate + Uracil  (cytosol)
   Genes: WP_055447714.1

19. Purine-nucleoside phosphorylase (Deoxyadenosine) (PUNP2), EC 2.4.2.1
   Deoxyadenosine + Phosphate <=> 2-Deoxy-D-ribose 1-phosphate + Adenine  (cytosol)
   Genes: WP_055446028.1 or WP_055447714.1

20. Purine-nucleoside phosphorylase (Deoxyguanosine) (PUNP4), EC 2.4.2.4
   Deoxyguanosine + Phosphate <=> 2-Deoxy-D-ribose 1-phosphate + Guanine  (cytosol)
   Genes: WP_055446028.1 or WP_055447714.1

21. Thymidine phosphorylase (TMDPP), EC 2.4.2.4
   Phosphate + Thymidine <=> 2-Deoxy-D-ribose 1-phosphate + Thymine  (cytosol)

22. Guanine deaminase (GUAD), EC 3.5.4.3
   Guanine + H+ + H2O => Ammonium + Xanthine  (cytosol)
   Genes: WP_055447730.1

23. Xanthine dehydrogenase (XAND), EC 1.17.1.4
   H2O + Nicotinamide adenine dinucleotide + Xanthine => H+ + Nicotinamide adenine dinucleotide - reduced + Urate  (cytosol)
   Genes: WP_055447725.1 or (WP_055447729.1 and WP_083476281.1)

24. Purine-nucleoside phosphorylase (Guanosine) (PUNP3), EC 2.4.2.15
   Guanosine + Phosphate <=> Guanine + Alpha-D-Ribose 1-phosphate  (cytosol)
   Genes: WP_055446028.1 or WP_055447714.1

25. Uracil phosphoribosyltransferase (UPPRT), EC 2.4.2.9
   5-Phospho-alpha-D-ribose 1-diphosphate + Uracil => Diphosphate + UMP  (cytosol)
   Genes: WP_055446186.1 or WP_055447240.1 or WP_055448631.1

26. 5'-nucleotidase (UMP) (NTD2), EC 3.1.3.5
   H2O + UMP => Phosphate + Uridine  (cytosol)
   Genes: WP_055446518.1 or WP_055446745.1 or WP_055447779.1

27. Uridine kinase  ATPUridine (URIK1), EC 2.7.1.48
   ATP + Uridine => ADP + H+ + UMP  (cytosol)
   Genes: WP_055448326.1

28. UMP kinase (UMPK), EC 2.7.4.4
   ATP + UMP <=> ADP + UDP  (cytosol)
   Genes: WP_055446190.1 or WP_055446390.1 or WP_055446947.1 or WP_055447485.1

29. Uridine kinase (GTP:Uridine) (URIK2), EC 2.7.1.48
   GTP + Uridine => GDP + H+ + UMP  (cytosol)
   Genes: WP_055448326.1

30. Cytosine deaminase (CSND), EC 3.5.4.1
   Cytosine + H+ + H2O => Ammonium + Uracil  (cytosol)
   Genes: WP_055446984.1

31. Cytidylate kinase (CMP) (CYTK1), EC 2.7.4.25
   ATP + CMP <=> ADP + CDP  (cytosol)
   Genes: WP_055446190.1 or WP_055446390.1 or WP_055447485.1

32. Nucleoside-diphosphate kinase (ATP:CDP) (NDPK3), EC 2.7.4.6
   ATP + CDP <=> ADP + CTP  (cytosol)
   Genes: WP_055448293.1

33. Nucleoside-triphosphatase (CTP) (NTP5), EC 3.6.1.5
   CTP + H2O => CDP + H+ + Phosphate  (cytosol)
   Genes: WP_055448023.1

34. Pyruvate kinase(4) (PYK4), EC 2.7.1.40
   CDP + H+ + Phosphoenolpyruvate => CTP + Pyruvate  (cytosol)
   Genes: WP_055447198.1

35. Nucleoside triphosphate pyrophosphorylase (ctp) (NTPP4), EC 3.6.1.8
   CTP + H2O => CMP + H+ + Diphosphate  (cytosol)
   Genes: WP_055448886.1

36. Ribonucleoside triphosphate reductase  CTP (RNTR3), EC 1.17.4.2
   CTP + Reduced thioredoxin => DCTP + H2O + Oxidized thioredoxin  (cytosol)
   Genes: WP_055445713.1

37. Nucleoside-diphosphate kinase (ATP:dCDP) (NDPK7), EC 2.7.4.6
   ATP + DCDP <=> ADP + DCTP  (cytosol)
   Genes: WP_055448293.1

38. Nucleoside triphosphate pyrophosphorylase (dctp) (NTPP3), EC 3.6.1.65
   DCTP + H2O => DCMP + H+ + Diphosphate  (cytosol)
   Genes: WP_055448886.1

39. Cytidylate kinase (dCMP) (CYTK2), EC 2.7.4.25
   ATP + DCMP <=> ADP + DCDP  (cytosol)
   Genes: WP_055446190.1 or WP_055446390.1

40. 5'-nucleotidase (dCMP) (NTD3), EC 3.1.3.89
   DCMP + H2O => Deoxycytidine + Phosphate  (cytosol)
   Genes: WP_055447779.1

41. Deoxycytidine deaminase (DCYTD), EC 3.5.4.5
   Deoxycytidine + H+ + H2O => Deoxyuridine + Ammonium  (cytosol)
   Genes: WP_055448119.1

42. Deoxyuridine kinase (ATP:Deoxyuridine) (DURIK1), EC 2.7.1.21
   ATP + Deoxyuridine => ADP + DUMP + H+  (cytosol)
   Genes: WP_055447372.1

43. 5'-nucleotidase (dUMP) (NTD1), EC 3.1.3.89
   DUMP + H2O => Deoxyuridine + Phosphate  (cytosol)
   Genes: WP_055446745.1 or WP_055447779.1

44. Thymidylate synthase (TMDS), EC 2.1.1.45
   DUMP + 5,10-Methylenetetrahydrofolate => 7,8-Dihydrofolate + DTMP  (cytosol)
   Genes: WP_055447786.1

45. DTMP kinase (DTMPK), EC 2.7.4.9
   ATP + DTMP <=> ADP + DTDP  (cytosol)

46. Nucleoside-diphosphate kinase (ATP:dTDP) (NDPK4), EC 2.7.4.6
   ATP + DTDP <=> ADP + DTTP  (cytosol)
   Genes: WP_055448293.1

47. Nucleoside triphosphate pyrophosphorylase (dttp) (NTPP7), EC 3.6.1.19
   DTTP + H2O => DTMP + H+ + Diphosphate  (cytosol)
   Genes: WP_055448886.1

48. 5'-nucleotidase (dTMP) (NTD5), EC 3.1.3.89
   DTMP + H2O => Phosphate + Thymidine  (cytosol)
   Genes: WP_055446745.1 or WP_055447779.1

49. Thymidine kinase (ATP:thymidine) (TMDK1), EC 2.7.1.21
   ATP + Thymidine => ADP + DTMP + H+  (cytosol)
   Genes: WP_055447372.1

50. Uridylate kinase (dUMP) (URIDK2r), EC 2.7.4.9
   ATP + DUMP <=> ADP + DUDP  (cytosol)
   Genes: WP_055446190.1

51. Nucleoside-diphosphate kinase (ATP:dUDP) (NDPK6), EC 2.7.4.6
   ATP + DUDP <=> ADP + DUTP  (cytosol)
   Genes: WP_055448293.1

52. DUTP diphosphatase (DUTPDP), EC 3.6.1.23
   DUTP + H2O => DUMP + H+ + Diphosphate  (cytosol)
   Genes: WP_055447219.1 or WP_055448886.1

53. Ribonucleoside-diphosphate reductase (CDP) (RNDR3), EC 1.17.4.1
   CDP + Reduced thioredoxin => DCDP + H2O + Oxidized thioredoxin  (cytosol)
   Genes: WP_055446928.1 or WP_055446996.1 or WP_055447606.1

54. Diguanylate cyclase (DGUNC)
   2 GTP => 2 Diphosphate + Cyclic diguanosine monophosphate  (cytosol)
   Genes: WP_055445662.1 or WP_055446331.1 or WP_055446504.1 or WP_055447760.1 or WP_083476342.1

55. GTP amine hydrolysis (spontaneous) (GTPHs)
   GTP + H+ + H2O => Ammonium + XTP  (cytosol)
   Genes: none (spontaneous)

56. Nucleoside triphosphate pyrophosphorylase (xtp) (NTPP11), EC 3.6.1.66
   H2O + XTP => H+ + Diphosphate + Xanthosine 5'-phosphate  (cytosol)
   Genes: WP_055448500.1

57. 5'-nucleotidase (XMP) (NTD10), EC 3.1.3.5
   H2O + Xanthosine 5'-phosphate => Phosphate + Xanthosine  (cytosol)
   Genes: WP_055446518.1 or WP_055447779.1

58. Linear diguanylate phosphodiesterase (LDGUNPD)
   H2O + 5-Phosphoguanylyl(3->5)guanosine => 2 GMP + H+  (cytosol)

59. Guanylate kinase (GMP:ATP) (GK1), EC 2.7.4.8
   ATP + GMP <=> ADP + GDP  (cytosol)
   Genes: WP_055447443.1

60. 5'-nucleotidase (GMP) (NTD9), EC 3.1.3.5
   GMP + H2O => Guanosine + Phosphate  (cytosol)
   Genes: WP_055446518.1 or WP_055447779.1

61. Nucleoside-diphosphate kinase (ATP:GDP) (NDPK1), EC 2.7.4.6
   ATP + GDP <=> ADP + GTP  (cytosol)
   Genes: WP_055448293.1

62. Nucleoside-diphosphate kinase (ATP:UDP) (NDPK2), EC 2.7.4.6
   ATP + UDP <=> ADP + UTP  (cytosol)
   Genes: WP_055448293.1

63. Nucleoside triphosphate pyrophosphorylase (utp) (NTPP8), EC 3.6.1.8
   H2O + UTP => H+ + Diphosphate + UMP  (cytosol)
   Genes: WP_055448886.1

64. Ribonucleoside triphosphate reductase  UTP (RNTR4), EC 1.17.4.2
   Reduced thioredoxin + UTP => DUTP + H2O + Oxidized thioredoxin  (cytosol)
   Genes: WP_055445713.1

65. Nicotinate-nucleotide adenylyltransferase (NNATr), EC 2.7.7.18
   ATP + H+ + Nicotinate D-ribonucleotide <=> Deamino-NAD+ + Diphosphate  (cytosol)
   Genes: WP_055447442.1

66. 5'-nucleotidase (CMP) (NTD4), EC 3.1.3.91
   CMP + H2O => Cytidine + Phosphate  (cytosol)
   Genes: WP_055446518.1 or WP_055447779.1

67. Cytidine deaminase (CYTD), EC 3.5.4.5
   Cytidine + H+ + H2O => Ammonium + Uridine  (cytosol)
   Genes: WP_055448119.1

68. ATP:cytidine 5'-phosphotransferase (CYTDK1), EC 2.7.1.48
   ATP + Cytidine => ADP + CMP + H+  (cytosol)
   Genes: WP_055448326.1

69. Cytidine kinase (GTP) (CYTDK2), EC 2.7.1.48
   Cytidine + GTP => CMP + GDP + H+  (cytosol)
   Genes: WP_055448326.1

70. 5'-nucleotidase (AMP) (NTD7), EC 3.1.3.5
   AMP + H2O => Adenosine + Phosphate  (cytosol)
   Genes: WP_055446518.1 or WP_055447779.1

71. Adenosine kinase (ADNK1), EC 2.7.1.74
   Adenosine + ATP => ADP + AMP + H+  (cytosol)
   Genes: WP_055447188.1 or WP_055447990.1 or WP_083476286.1

72. Nucleoside-triphosphatase (GTP) (NTP3), EC 3.6.5.6
   GTP + H2O => GDP + H+ + Phosphate  (cytosol)
   Genes: WP_055448023.1

73. Nucleoside triphosphate pyrophosphorylase (gtp) (NTPP2), EC 3.6.1.8
   GTP + H2O => GMP + H+ + Diphosphate  (cytosol)
   Genes: WP_055448886.1

74. Nucleoside triphosphate pyrophosphorylase (atp) (NTPP6), EC 3.6.1.8
   ATP + H2O => AMP + H+ + Diphosphate  (cytosol)
   Genes: WP_055448886.1

75. Pyruvate kinase(2) (PYK2), EC 2.7.1.40
   H+ + Phosphoenolpyruvate + UDP => Pyruvate + UTP  (cytosol)
   Genes: WP_055447198.1

76. Pyruvate kinase(3) (PYK3), EC 2.7.1.40
   GDP + H+ + Phosphoenolpyruvate => GTP + Pyruvate  (cytosol)
   Genes: WP_055447198.1

77. Ribonucleoside-diphosphate reductase (ADP) (RNDR1), EC 1.17.4.1
   ADP + Reduced thioredoxin => DADP + H2O + Oxidized thioredoxin  (cytosol)
   Genes: WP_055446928.1 or WP_055446996.1 or WP_055447606.1

78. Deoxyadenylate kinase (DADK), EC 2.7.4.3
   ATP + DAMP <=> ADP + DADP  (cytosol)
   Genes: WP_055448905.1 or WP_083476286.1

79. Nucleoside-diphosphate kinase (ATP:dADP) (NDPK8), EC 2.7.4.6
   ATP + DADP <=> ADP + DATP  (cytosol)
   Genes: WP_055448293.1

80. DATP amine hydrolysis (spontaneous) (DATPHs)
   DATP + H+ + H2O => DITP + Ammonium  (cytosol)
   Genes: none (spontaneous)

81. Nucleoside triphosphate pyrophosphorylase (ditp) (NTPP10), EC 3.6.1.66
   DITP + H2O => DIMP + H+ + Diphosphate  (cytosol)
   Genes: WP_055448500.1 or WP_055448886.1

82. 5'-nucleotidase (dIMP) (NTD12)
   DIMP + H2O => Deoxyinosine + Phosphate  (cytosol)
   Genes: WP_055447779.1

83. Nucleoside triphosphate pyrophosphorylase (datp) (NTPP5), EC 3.6.1.19
   DATP + H2O => DAMP + H+ + Diphosphate  (cytosol)
   Genes: WP_055448886.1

84. 5'-nucleotidase (dAMP) (NTD6), EC 3.1.3.89
   DAMP + H2O => Deoxyadenosine + Phosphate  (cytosol)
   Genes: WP_055447779.1

85. Ribonucleoside-diphosphate reductase (GDP) (RNDR2), EC 1.17.4.1
   GDP + Reduced thioredoxin => DGDP + H2O + Oxidized thioredoxin  (cytosol)
   Genes: WP_055446928.1 or WP_055446996.1 or WP_055447606.1

86. Deoxyguanylate kinase (dGMP:ATP) (DGK1), EC 2.7.4.8
   ATP + DGMP <=> ADP + DGDP  (cytosol)
   Genes: WP_055447443.1

87. Nucleoside-diphosphate kinase (ATP:dGDP) (NDPK5), EC 2.7.4.6
   ATP + DGDP <=> ADP + DGTP  (cytosol)
   Genes: WP_055448293.1

88. Nucleoside triphosphate pyrophosphorylase (dgtp) (NTPP1), EC 3.6.1.19
   DGTP + H2O => DGMP + H+ + Diphosphate  (cytosol)
   Genes: WP_055448886.1

89. 5'-nucleotidase (dGMP) (NTD8), EC 3.1.3.89
   DGMP + H2O => Deoxyguanosine + Phosphate  (cytosol)
   Genes: WP_055447779.1

90. Nucleoside triphosphate tripolyhydrolase (NTPTP1), EC 3.1.5.1
   DGTP + H2O => Deoxyguanosine + Inorganic triphosphate  (cytosol)
   Genes: WP_055446988.1

91. Ribonucleoside-diphosphate reductase (UDP) (RNDR4), EC 1.17.4.1
   Reduced thioredoxin + UDP => DUDP + H2O + Oxidized thioredoxin  (cytosol)
   Genes: WP_055446928.1 or WP_055446996.1 or WP_055447606.1

92. Ribonucleoside triphosphate reductase  ATP (RNTR1), EC 1.17.4.2
   ATP + Reduced thioredoxin => DATP + H2O + Oxidized thioredoxin  (cytosol)
   Genes: WP_055445713.1

93. Ribonucleoside triphosphate reductase  GTP (RNTR2), EC 1.17.4.2
   GTP + Reduced thioredoxin => DGTP + H2O + Oxidized thioredoxin  (cytosol)
   Genes: WP_055445713.1

Genes: WP_055445736.1, WP_055448207.1, WP_055448285.1, WP_083476286.1, WP_055447443.1, WP_055447362.1, WP_055447188.1, WP_055447990.1, WP_055448082.1, WP_055446984.1, WP_055448119.1, WP_055448326.1, WP_055446190.1, WP_055446390.1, WP_055447485.1, WP_055448905.1, WP_055445662.1, WP_055446331.1, WP_055446504.1, WP_055447760.1, WP_083476342.1, WP_055447372.1, WP_055447714.1, WP_055447219.1, WP_055448886.1, WP_055447730.1, WP_055447725.1, WP_055447729.1, WP_083476281.1, WP_055448293.1, WP_055447442.1, WP_055446745.1, WP_055447779.1, WP_055446518.1, WP_055448023.1, WP_055448500.1, WP_055446988.1, WP_055448747.1, WP_055446028.1, WP_055447198.1, WP_055446928.1, WP_055446996.1, WP_055447606.1, WP_055445713.1, WP_055447786.1, WP_055446947.1, WP_055446186.1, WP_055447240.1, WP_055448631.1